# Vesicle trafficking > endocytic trafficking > ESCRT-mediated sorting > ESCRT-I complex > component VPS37

Organism: Lotus japonicus
Source: MapMan bin assignment (MapMan store resource 543)

Genes assigned to this bin (1):
- lotjagi1g1v0683400

Identifier: 22.3.1.1.3
Parent bin: Vesicle trafficking > endocytic trafficking > ESCRT-mediated sorting > ESCRT-I complex
